Fatty acid degradation - Leptotrichia hofstadii
KEGG pathway lhf00071
Organism: Leptotrichia hofstadii (Prokaryotes > Bacteria > Fusobacteriota > Leptotrichia)
Derived from the reference map by orthology, which does not show that the pathway is active here.
Only part of this genome's gene assignments is listed here.
Class: Metabolism > Lipid metabolism

Reactions:
  Hexadecanoic acid <=> Palmitoyl-CoA. ATP + Hexadecanoic acid + CoA <=> AMP + Palmitoyl-CoA + Diphosphate (R01280, EC 6.2.1.3). Catalysed by long-chain-fatty-acid---CoA ligase: JCM16775_2237.
  Primary alcohol <=> Aldehyde. Primary alcohol + NAD+ <=> Aldehyde + NADH + H+ (R00623, EC 1.1.1.1). Catalysed by acetaldehyde dehydrogenase / alcohol dehydrogenase: JCM16775_2076; alcohol dehydrogenase, propanol-preferring: JCM16775_1962.

Modules complete in this genome:
  beta-Oxidation, acyl-CoA synthesis (M00086)
